Organism: Ewingella americana. Proteins placed by automatic annotation (unreviewed entries).

Sub-pathway: adenosylcobalamin from cob(II)yrinate a,c-diamide
Step 2 of 7: corrinoid adenosyltransferase (EC 2.5.1.17). Genes: cobO (EAH77_08305, A0A502GPH0)
  2 cob(II)yrinate a,c diamide + reduced [electron-transfer flavoprotein] + 2 ATP = 2 adenosylcob(III)yrinate a,c-diamide + 2 triphosphate + oxidized [electron-transfer flavoprotein] + 3 H(+) [RHEA:11528]
  2 cob(II)alamin + reduced [electron-transfer flavoprotein] + 2 ATP = 2 adenosylcob(III)alamin + 2 triphosphate + oxidized [electron-transfer flavoprotein] + 3 H(+) [RHEA:28671]
Step 5 of 7: adenosylcobinamide-phosphate guanylyltransferase (EC 2.7.7.62); adenosylcobinamide kinase (EC 2.7.1.156). Genes: EAH77_08325 (A0A502GKV5)
  adenosylcob(III)inamide phosphate + GTP + H(+) = adenosylcob(III)inamide-GDP + diphosphate [RHEA:22712]
  adenosylcob(III)inamide + GTP = adenosylcob(III)inamide phosphate + GDP + H(+) [RHEA:15765]
  adenosylcob(III)inamide + ATP = adenosylcob(III)inamide phosphate + ADP + H(+) [RHEA:15769]
Step 7 of 7: adenosylcobinamide-GDP ribazoletransferase (EC 2.7.8.26). Genes: cobS (EAH77_08320, A0A502GNM5)
  alpha-ribazole 5'-phosphate + adenosylcob(III)inamide-GDP = adenosylcob(III)alamin 5'-phosphate + GMP + H(+) [RHEA:23560]
  alpha-ribazole + adenosylcob(III)inamide-GDP = adenosylcob(III)alamin + GMP + H(+) [RHEA:16049]

Sub-pathway: precorrin-2 from uroporphyrinogen III
Step 1 of 1: uroporphyrinogen-III C-methyltransferase (EC 2.1.1.107); precorrin-2 dehydrogenase (EC 1.3.1.76); sirohydrochlorin ferrochelatase (EC 4.99.1.4). Genes: cobA (EAH77_17835, A0A502GAR3), cobA (EAH77_12200, A0A502GJ44)
  uroporphyrinogen III + 2 S-adenosyl-L-methionine = precorrin-2 + 2 S-adenosyl-L-homocysteine + H(+) [RHEA:32459]
  precorrin-2 + NAD(+) = sirohydrochlorin + NADH + 2 H(+) [RHEA:15613]
  siroheme + 2 H(+) = sirohydrochlorin + Fe(2+) [RHEA:24360]

Pathway: adenosylcobalamin biosynthesis (cofactor biosynthesis) in Ewingella americana.
